# COL10A1
Organism: Homo sapiens
Evidence: text mining, prediction, high-throughput screens or automatic expansion of pathway diagrams; not curated as such by hand
Identifier: Q03692
Protein name: Collagen alpha-1(X) chain

Text-mined or predicted regulation:
1. PPARG (Peroxisome proliferator-activated receptor gamma) represses transcription of COL10A1 [GEREDB; PMID 16023420, 20414969]
2. SP1 (Transcription factor Sp1) induces transcription of COL10A1 [ExTRI, GEREDB; PMID 15849196, 9497390]
3. BHLHE40 (Class E basic helix-loop-helix protein 40) induces transcription of COL10A1 [GEREDB; PMID 12384505]
4. CEBPZ (CCAAT/enhancer-binding protein zeta) induces transcription of COL10A1 [ExTRI; PMID 19116917]
5. DLX5 (Homeobox protein DLX-5) induces transcription of COL10A1 [ExTRI, GEREDB; PMID 15849196]
6. E2F1 (Transcription factor E2F1) represses transcription of COL10A1 [GEREDB; PMID 12724423]
7. FOS (Protein c-Fos) induces transcription of COL10A1 [ExTRI, GEREDB; PMID 12210735]
8. MSX2 (Homeobox protein MSX-2) induces transcription of COL10A1 [GEREDB; PMID 18682398]
9. NKX3-2 (Homeobox protein Nkx-3.2) induces transcription of COL10A1 [ExTRI, GEREDB; PMID 19306868]
10. SMAD6 (SMAD family member 6) represses transcription of COL10A1 [GEREDB; PMID 12919880]
11. SP3 (Transcription factor Sp3) induces transcription of COL10A1 [ExTRI, GEREDB; PMID 15849196]
12. TFAP2A (Transcription factor AP-2-alpha) represses transcription of COL10A1 [GEREDB; PMID 14969394]
13. Transcription factors without a cited paper, each regulates transcription of COL10A1: CTCF, FOXA1, STAT1, TAL1 [PAZAR, DoRothEA confidence D]